Organism: Aegilops tauschii
Source: MapMan bin assignment (PLAZA 5.0)

Activation factor (1):
AET3Gv20969100

Repression factor (2):
AET6Gv20614000, AET6Gv20997600

Repression factor (1):
AET3Gv20724500

MapMan bin: Multi-process regulation > circadian clock system > morning element regulation
Identifier: 27.1.5
Parent bin: Multi-process regulation > circadian clock system
Child terms with annotated genes: Multi-process regulation > circadian clock system > morning element regulation > activation factor (TCP20) (1); Multi-process regulation > circadian clock system > morning element regulation > repression factor (CHE) (2); Multi-process regulation > circadian clock system > morning element regulation > repression factor (TZP) (1)
